# Cutin, suberine and wax biosynthesis - Bidens hawaiensis
KEGG pathway bhw00073
Organism: Bidens hawaiensis (Eukaryotes > Plants > Eudicots > Daisy family)
Derived from the reference map by orthology, which does not show that the pathway is active here.
Only part of this genome's gene assignments is listed here.
Class: Metabolism > Lipid metabolism

Reactions:
Long-chain acyl-CoA + Primary alcohol => Wax ester. Long-chain acyl-CoA + Long-chain alcohol <=> CoA + Wax ester (R13459, EC 2.3.1.75). Catalysed by long-chain-alcohol O-fatty-acyltransferase: 143597283.
Hexadecanoic acid => 16-Hydroxypalmitate. Hexadecanoic acid + [Reduced NADPH---hemoprotein reductase] + Oxygen <=> 16-Hydroxypalmitate + [Oxidized NADPH---hemoprotein reductase] + H2O (R09451, EC 1.14.-.-). Catalysed by fatty acid omega-hydroxylase: 143613025.
16-Hydroxypalmitate => 10,16-Dihydroxyhexadecanoic acid. 16-Hydroxypalmitate + NADPH + Oxygen + H+ <=> 10,16-Dihydroxyhexadecanoic acid + NADP+ + H2O (R09460, EC 1.14.-.-). Catalysed by cytochrome P450 family 77 subfamily A: 143535906, 143632854.
(9Z)-Octadecenoic acid => 18-Hydroxyoleate. (9Z)-Octadecenoic acid + [Reduced NADPH---hemoprotein reductase] + Oxygen <=> 18-Hydroxyoleate + [Oxidized NADPH---hemoprotein reductase] + H2O (R09452, EC 1.14.14.80). Catalysed by long-chain fatty acid omega-monooxygenase: 143575885.
Docosanoic acid => 22-Hydroxydocosanoate. Docosanoic acid + NADPH + Oxygen + H+ <=> 22-Hydroxydocosanoate + NADP+ + H2O (R09454, EC 1.14.-.-). Catalysed by fatty acid omega-hydroxylase: 143531118.
